One subsystem of phaeogem Pylaiella littoralis, a genome-scale metabolic model of Pylaiella littoralis: 4 reactions and 26 genes.

1. acylglycerol lipase
   2-oleoylglycerol + H2O => oleate + H+ + glycerol  (cytosol)
   Genes: (P_littoralis_Contig265_82_1) or (P_littoralis_Contig117_22_4) or (P_littoralis_Contig158_62_1) or (P_littoralis_Contig202_25_1) or (P_littoralis_Contig795_13_13) or (P_littoralis_Contig52_111_1) or (P_littoralis_Contig3_91_1) or (P_littoralis_Contig315_55_2) or (P_littoralis_Contig327_32_1) or (P_littoralis_Contig198_21_2) or (P_littoralis_Contig620_54_2) or (P_littoralis_Contig174_30_1) or (P_littoralis_Contig109_22_5) or (P_littoralis_Contig69_5_1) or (P_littoralis_Contig91_147_1) or (P_littoralis_Contig288_34_2) or (P_littoralis_Contig174_30_1 and P_littoralis_Contig620_54_2) or (P_littoralis_Contig9_303_2)

2. acylglycerol lipase
   1-oleoyl-sn-glycerol + H2O => glycerol + oleate + H+  (cytosol)
   Genes: (P_littoralis_Contig117_22_4) or (P_littoralis_Contig174_30_1) or (P_littoralis_Contig265_82_1) or (P_littoralis_Contig288_34_2) or (P_littoralis_Contig158_62_1) or (P_littoralis_Contig202_25_1) or (P_littoralis_Contig620_54_2) or (P_littoralis_Contig9_303_2) or (P_littoralis_Contig795_13_13) or (P_littoralis_Contig52_111_1) or (P_littoralis_Contig3_91_1) or (P_littoralis_Contig315_55_2) or (P_littoralis_Contig327_32_1) or (P_littoralis_Contig198_21_2) or (P_littoralis_Contig109_22_5) or (P_littoralis_Contig69_5_1) or (P_littoralis_Contig91_147_1) or (P_littoralis_Contig174_30_1 and P_littoralis_Contig620_54_2)

3. 2-monoacylglycerol acyltransferase
   2-oleoylglycerol + oleoyl-CoA => 1,2-dioleoylglycerol + coenzyme A  (cytosol)
   Genes: (P_littoralis_Contig15_220_1) or (P_littoralis_Contig1_190_1) or (P_littoralis_Contig106_92_1) or (P_littoralis_Contig35_132_2) or (P_littoralis_Contig644_31_3) or (P_littoralis_Contig166_87_10) or (P_littoralis_Contig10_59_1)

4. diacylglycerol kinase
   2-oleoylglycerol + CTP => 1-oleoyl-sn-glycerol 3-phosphate + CDP + H+  (cytosol)
   Genes: (P_littoralis_Contig479_67_1) or (P_littoralis_Contig231_53_1)

Genes: P_littoralis_Contig265_82_1, P_littoralis_Contig117_22_4, P_littoralis_Contig158_62_1, P_littoralis_Contig202_25_1, P_littoralis_Contig795_13_13, P_littoralis_Contig52_111_1, P_littoralis_Contig3_91_1, P_littoralis_Contig315_55_2, P_littoralis_Contig327_32_1, P_littoralis_Contig198_21_2, P_littoralis_Contig620_54_2, P_littoralis_Contig174_30_1, P_littoralis_Contig109_22_5, P_littoralis_Contig69_5_1, P_littoralis_Contig91_147_1, P_littoralis_Contig288_34_2, P_littoralis_Contig9_303_2, P_littoralis_Contig15_220_1, P_littoralis_Contig1_190_1, P_littoralis_Contig106_92_1, P_littoralis_Contig35_132_2, P_littoralis_Contig644_31_3, P_littoralis_Contig166_87_10, P_littoralis_Contig10_59_1, P_littoralis_Contig479_67_1, P_littoralis_Contig231_53_1

Subsystem: monoacylglycerol metabolism (yeast)